Enterobactin biosynthesis in Allobosea lupini

Class: Siderophore biosynthesis. Proteins placed by automatic annotation (unreviewed entries).

Member. Genes: SAMN04515666_103450 (A0A1H7PD35)
  apo-[aryl-carrier protein] + CoA = holo-[aryl-carrier protein] + adenosine 3',5'-bisphosphate + H(+) [RHEA:48404]
  apo-[peptidyl-carrier protein] + CoA = holo-[peptidyl-carrier protein] + adenosine 3',5'-bisphosphate + H(+) [RHEA:46228]
